Pentose phosphate pathway in Candidatus Brocadia fulgida

Class: Carbohydrate degradation. Proteins placed by automatic annotation (unreviewed entries).

Sub-pathway: D-glyceraldehyde 3-phosphate and beta-D-fructose 6-phosphate from D-ribose 5-phosphate and D-xylulose 5-phosphate (non-oxidative stage)
Step 2 of 3: transaldolase (EC 2.2.1.2). Genes: tal (BROFUL_01221, A0A0M2UVH3), tal (BROFUL_01332, A0A0M2UWI4)
  D-sedoheptulose 7-phosphate + D-glyceraldehyde 3-phosphate = D-erythrose 4-phosphate + beta-D-fructose 6-phosphate [RHEA:17053]

Sub-pathway: D-ribulose 5-phosphate from D-glucose 6-phosphate (oxidative stage)
Step 1 of 3: glucose-6-phosphate dehydrogenase (NADP(+)) (EC 1.1.1.49); glucose-6-phosphate dehydrogenase [NAD(P)(+)] (EC 1.1.1.363). Genes: zwf (BROFUL_00374, A0A0M2V2H5)
  D-glucose 6-phosphate + NADP(+) = 6-phospho-D-glucono-1,5-lactone + NADPH + H(+) [RHEA:15841]
Step 2 of 3: 6-phosphogluconolactonase (EC 3.1.1.31). Genes: pgl (BROFUL_00375, A0A0M2UZ44)
  6-phospho-D-glucono-1,5-lactone + H2O = 6-phospho-D-gluconate + H(+) [RHEA:12556]
